EMBL GEMs Tranquillimonas alkanivorans DSM 19547: Pyrimidine catabolism
Organism: Tranquillimonas alkanivorans DSM 19547
3 reactions and 2 genes.
The model file names no subsystems; reactions are grouped by the subsystem or pathway that their identifiers have in BiGG, VMH, KEGG or MetaCyc, so a group may be only a fragment of its pathway.

1. Dihydropyrimidinase (5,6-dihydrouracil) (DHPM1), EC 3.5.2.2
   5,6-dihydrouracil + H2O → H+ + N-Carbamoyl-beta-alanine  (cytosol)

2. B-ureidopropionase (UPPN), EC 3.5.1.6
   2 H+ + H2O + N-Carbamoyl-beta-alanine → Beta-Alanine + CO2 + Ammonium  (cytosol)
   Genes: WP_093423115.1

3. Dihydrouracil dehydrogenase (NADP) (DURAD), EC 1.3.1.2
   5,6-dihydrouracil + NADP+ ⇌ H+ + NADPH + Uracil  (cytosol)
   Genes: WP_093423123.1

Genes: WP_093423123.1, WP_093423115.1